Lipoprotein biosynthesis (signal peptide cleavage) in Cellulomonas xylanilytica

Class: Protein modification. Proteins placed by automatic annotation (unreviewed entries).

Other members. Genes: lspA (CXY01_11300, A0A510V5L8)
